A KEGG organism pathway
Organism: Jeotgalibaca porci (Prokaryotes > Bacteria > Bacilli > Jeotgalibaca)
The steps and any description are KEGG's general ones. This genome's genes are matched to them by orthology.

Reaction sequence 1
Step 1: L-Glutamate => L-Glutamyl 5-phosphate. ATP + L-Glutamate <=> ADP + L-Glutamyl 5-phosphate (R00239, EC 2.7.2.11). Catalysed by glutamate 5-kinase: proB (G7058_06805).
Step 2: L-Glutamyl 5-phosphate => L-Glutamate 5-semialdehyde. L-Glutamate 5-semialdehyde + Orthophosphate + NADP+ <=> L-Glutamyl 5-phosphate + NADPH + H+ (R03313, EC 1.2.1.41). Catalysed by glutamate-5-semialdehyde dehydrogenase: G7058_06800.
Step 3: L-Glutamate 5-semialdehyde <=> (S)-1-Pyrroline-5-carboxylate. L-Glutamate 5-semialdehyde <=> (S)-1-Pyrroline-5-carboxylate + H2O (R03314). Non-enzymatic.
Step 4: (S)-1-Pyrroline-5-carboxylate <=> L-Proline. L-Proline + NADP+ <=> (S)-1-Pyrroline-5-carboxylate + NADPH + H+ (R01251, EC 1.5.1.2). Catalysed by pyrroline-5-carboxylate reductase: proC (G7058_03360).

Further reactions
  N4-Acetylaminobutanal => 4-Acetamidobutanoate. N4-Acetylaminobutanal + NAD+ + H2O <=> 4-Acetamidobutanoate + NADH + H+ (R05050, EC 1.2.1.3). Catalysed by aldehyde dehydrogenase (NAD+): G7058_05455.
  (S)-1-Pyrroline-5-carboxylate <=> L-Proline. L-Proline + NAD+ <=> (S)-1-Pyrroline-5-carboxylate + NADH + H+ (R01248, EC 1.5.1.2). Catalysed by pyrroline-5-carboxylate reductase: proC.
  4-Guanidinobutanamide => 4-Guanidinobutanoate. 4-Guanidinobutanamide + H2O <=> 4-Guanidinobutanoate + Ammonia (R03180, EC 3.5.1.4). Catalysed by amidase: G7058_09155.
  4-Aminobutyraldehyde => 4-Aminobutanoate. 4-Aminobutyraldehyde + NADP+ + H2O <=> 4-Aminobutanoate + NADPH + H+ (R01986, EC 1.2.1.3). Catalysed by aldehyde dehydrogenase (NAD+): G7058_05455.
  4-Aminobutyraldehyde => 4-Aminobutanoate. 4-Aminobutyraldehyde + NAD+ + H2O <=> 4-Aminobutanoate + NADH + H+ (R02549, EC 1.2.1.3). Catalysed by aldehyde dehydrogenase (NAD+): G7058_05455.
  Putrescine => N-Acetylputrescine. Acetyl-CoA + Putrescine <=> CoA + N-Acetylputrescine (R01154, EC 2.3.1.57). Catalysed by diamine N-acetyltransferase: G7058_08700, G7058_08720, G7058_10610.
  Creatinine => N-Methylhydantoin. Creatinine + H2O <=> N-Methylhydantoin + Ammonia (R02922, EC 3.5.4.21). Catalysed by cytosine/creatinine deaminase: G7058_07425.
  L-1-Pyrroline-3-hydroxy-5-carboxylate => Hydroxyproline. Hydroxyproline + NAD+ <=> L-1-Pyrroline-3-hydroxy-5-carboxylate + NADH + H+ (R03291, EC 1.5.1.2). Catalysed by pyrroline-5-carboxylate reductase: proC.
  L-1-Pyrroline-3-hydroxy-5-carboxylate => Hydroxyproline. Hydroxyproline + NADP+ <=> L-1-Pyrroline-3-hydroxy-5-carboxylate + NADPH + H+ (R03293, EC 1.5.1.2). Catalysed by pyrroline-5-carboxylate reductase: proC.

Name of this pathway: Arginine and proline metabolism - Jeotgalibaca porci
KEGG pathway jpo00330
Class: Metabolism > Amino acid metabolism

Modules complete in this genome
  Proline biosynthesis, glutamate => proline (M00015)
